Pathway: MicroRNAs in cancer - Enhydra lutris kenyoni (northern sea otter)
KEGG pathway elk05206
Organism: Enhydra lutris kenyoni (northern sea otter) (Eukaryotes > Animals > Mammals > Carnivora)
Projected from a reference pathway through KEGG orthologs, so not all of it need apply to this organism.
Class: Human Diseases > Cancer: overview

[Genes]
  111139433: wingless-type MMTV integration site family, member 3 [K00312]
  111158156: wingless-type MMTV integration site family, member 3 [K00312]
  111157602: heme oxygenase 1 [K00510; EC 1.14.14.18]
  111162394: DNA (cytosine-5)-methyltransferase 1 isoform X1 [K00558; EC 2.1.1.37]
  111147545: phosphatidylinositol 4,5-bisphosphate 3-kinase catalytic subunit alpha isoform [K00922; EC 2.7.1.153]
  111154641: phosphatidylinositol 4,5-bisphosphate 3-kinase catalytic subunit delta isoform isoform X1 [K00922; EC 2.7.1.153]
  111155003: LOW QUALITY PROTEIN: phosphatidylinositol 4,5-bisphosphate 3-kinase catalytic subunit beta isoform [K00922; EC 2.7.1.153]
  111144778: phosphatidylinositol 3,4,5-trisphosphate 3-phosphatase and dual-specificity protein phosphatase PTEN [K01110; EC 3.1.3.16, 3.1.3.48, 3.1.3.67]
  111141423: 1-phosphatidylinositol 4,5-bisphosphate phosphodiesterase gamma-1 isoform X1 [K01116; EC 3.1.4.11]
  111144976: urokinase-type plasminogen activator isoform X1 [K01348; EC 3.4.21.73]
  111141396: matrix metalloproteinase-9 [K01403; EC 3.4.24.35]
  111142001: glutaminase kidney isoform, mitochondrial isoform X1 [K01425; EC 3.5.1.2]
  111160161: glutaminase liver isoform, mitochondrial isoform X1 [K01425; EC 3.5.1.2]
  APC (111148270): adenomatous polyposis coli protein isoform X1 [K02085]
  APC2 (111161627): adenomatous polyposis coli protein 2 isoform X1 [K02085]
  111147246: cyclin-dependent kinase 6 [K02091; EC 2.7.11.22]
  BCL2 (111154217): apoptosis regulator Bcl-2 [K02161]
  111160810: bcl-2-like protein 2 [K02163]
  111144607: caspase-3 [K02187; EC 3.4.22.56]
  111156239: frizzled 3 [K02329]
  111161960: myeloid leukemia cell differntiation protein MCL-1 [K02539]
  111161961: myeloid leukemia cell differntiation protein MCL-1 [K02539]
  111153611: nuclear factor NF-kappa-B p105 subunit [K02580]
  NOTCH1 (111145671): Notch 1 [K02599]
  111143470: phosphoinositide-3-kinase regulatory subunit alpha/beta/delta [K02649]
  111143790: phosphoinositide-3-kinase regulatory subunit alpha/beta/delta [K02649]
  111155224: phosphoinositide-3-kinase regulatory subunit alpha/beta/delta [K02649]
  111158087: protein kinase C alpha type isoform X1 [K02677; EC 2.7.11.13]
  111140316: GTPase HRas isoform X1 [K02833]
  111158354: son of sevenless [K03099]
  111160889: son of sevenless [K03099]
  111145884: platelet-derived growth factor subunit A isoform X1 [K04359]
  111157042: epidermal growth factor receptor isoform X1 [K04361; EC 2.7.10.1]
  111148924: platelet-derived growth factor receptor alpha isoform X1 [K04363; EC 2.7.10.1]
  111160411: growth factor receptor-bound protein 2 [K04364]
  111144322: RAF proto-oncogene serine/threonine-protein kinase isoform X1 [K04366; EC 2.7.11.1]
  111153158: dual specificity mitogen-activated protein kinase kinase 1 [K04368; EC 2.7.12.2]
  111161815: dual specificity mitogen-activated protein kinase kinase 2 [K04369; EC 2.7.12.2]
  111142759: mitogen-activated protein kinase 1 [K04371; EC 2.7.11.24]
  111162236: LOW QUALITY PROTEIN: mitogen-activated protein kinase 3 [K04371; EC 2.7.11.24]
  111146783: Myc proto-oncogene protein [K04377]
  111154688: stathmin 1 [K04381]
  111142678: C-crk adapter molecule crk [K04438]
  111151533: C-crk adapter molecule crk [K04438]
  111148567: ribosomal protein S6 kinase alpha-5 isoform X1 [K04445; EC 2.7.11.1]
  111161133: cellular tumor antigen p53 [K04451]
  111139244: mitogen-activated protein kinase 7 [K04464; EC 2.7.11.24]
  CREBBP (111156131): LOW QUALITY PROTEIN: CREB-binding protein [K04498; EC 2.3.1.48]
  EP300 (111157665): histone acetyltransferase p300 [K04498; EC 2.3.1.48]
  111149458: G1/S-specific cyclin-D1 [K04503]
  111144026: transforming protein RhoA isoform X1 [K04513]
  111142435: rho-associated protein kinase 1 isoform X1 [K04514; EC 2.7.11.39]
  111141287: bone morphogenetic protein receptor type-2 [K04671; EC 2.7.11.30]
  111151241: signal transducer and activator of transcription 3 [K04692]
  111156124: suppressor of cytokine signaling 1 [K04694]
  111147734: serine/threonine-protein kinase pim-1 [K04702; EC 2.7.11.1]
  111153730: serine-protein kinase ATM isoform X1 [K04728; EC 2.7.11.1]
  111151268: receptor tyrosine-protein kinase erbB-2 isoform X1 [K05083; EC 2.7.10.1]
  111160180: receptor tyrosine-protein kinase erbB-3 [K05084; EC 2.7.10.1]
  111140848: platelet-derived growth factor receptor beta isoform X1 [K05089; EC 2.7.10.1]
  111149137: fibroblast growth factor receptor 3 isoform X1 [K05094; EC 2.7.10.1]
  111151956: hepatocyte growth factor receptor [K05099; EC 2.7.10.1]
  VEGFA (111147726): vascular endothelial growth factor A [K05448]
  111138977: ephrin-A1 isoform X1 [K05462]
  111139033: ephrin-A3 [K05462]
  111139068: ephrin-A4 isoform X1 [K05462]
  111148415: ephrin-A5 isoform X1 [K05462]
  111161900: ephrin-A2 [K05462]
  111155251: multidrug resistance protein 1 [K05658; EC 7.6.2.2]
  ABCC1 (111156238): multidrug resistance-associated protein 1 [K05665; EC 7.6.2.3]
  111161532: serine/threonine-protein kinase PAK 4 isoform X1 [K05734; EC 2.7.11.1]
  111153884: radixin isoform X1 [K05762]
  111152978: 1-phosphatidylinositol 4,5-bisphosphate phosphodiesterase gamma-2 isoform X1 [K05859; EC 3.1.4.11]
  111141443: M-phase inducer phosphatase 2 isoform X1 [K05866; EC 3.1.3.48]
  111142974: histone deacetylase 1 isoform X1 [K06067; EC 3.5.1.98]
  111158262: histone deacetylase 2 isoform X1 [K06067; EC 3.5.1.98]
  111146196: tenascin [K06252]
  111150683: tenascin [K06252]
  111150918: tenascin [K06252]
  111152238: tenascin [K06252]
  CD44 (111149480): LOW QUALITY PROTEIN: CD44 antigen [K06256]
  111138866: SHC-transforming protein 1 [K06279]
  111157949: integrin alpha-5 isoform X1 [K06484]
  111158107: integrin beta-3 [K06493]
  111146116: tyrosine-protein kinase ABL1 isoform X1 [K06619; EC 2.7.10.2]
  111138625: transcription factor E2F3 [K06620]
  111159871: cyclin-dependent kinase inhibitor 2A [K06621]
  111142072: cyclin-dependent kinase inhibitor 1B [K06624]
  111142115: cyclin-dependent kinase inhibitor 1B [K06624]
  111147618: cyclin-dependent kinase inhibitor 1A [K06625]
  111146791: G1/S-specific cyclin-E2 [K06626]
  111161443: G1/S-specific cyclin-E1 isoform X1 [K06626]
  111142120: E3 ubiquitin-protein ligase Mdm2 isoform X1 [K06643; EC 2.3.2.27]
  111144080: M-phase inducer phosphatase 1 isoform X1 [K06645; EC 3.1.3.48]
  111147115: insulin receptor substrate 2 [K07187]
  111154883: serine/threonine-protein kinase mTOR [K07203; EC 2.7.11.1]
  111160429: regulatory associated protein of mTOR [K07204]
  111144397: inhibitor of nuclear factor kappa-B kinase subunit beta isoform X1 [K07209; EC 2.7.11.10]
  111158468: cytochrome P450 1B1-like [K07410; EC 1.14.14.1]
  111158469: cytochrome P450 1B1-like [K07410; EC 1.14.14.1]
  111141789: 1,25-dihydroxyvitamin D(3) 24-hydroxylase, mitochondrial isoform X1 [K07436; EC 1.14.15.16]
  111155495: vimentin [K07606]
  111159984: GTPase KRas isoform X1 [K07827]
  111143238: GTPase NRas [K07828]
  111146675: matrix metalloproteinase-16 [K07996; EC 3.4.24.-]
  111158717: ezrin [K08007]
  111145063: DNA damage-inducible transcript 4 protein [K08270]
  ST14 (111153753): suppressor of tumorigenicity 14 protein [K08670; EC 3.4.21.109]
  111142359: high mobility group protein HMGI-C [K09283]
  111144954: homeobox protein Hox-D10 [K09295]
  111155546: zinc finger E-box-binding homeobox 1 isoform X1 [K09299]
  111154729: transcription factor E2F2 [K09389]
  111143767: Ras association domain-containing protein 1 [K09850]
  MDM4 (111150994): protein Mdm4 [K10127]
  111154289: serpin B5 [K10139]
  111140917: cyclin G1 [K10145]
  111149160: tumor protein 63-like [K10149]
  111159766: G1/S-specific cyclin-D2 [K10151]
  111153107: tropomyosin alpha-1 chain isoform X1 [K10373]
  111155976: ubiquitin-conjugating enzyme E2 I [K10577]
  BRCA1 (111151634): breast cancer type 1 susceptibility protein isoform X1 [K10605; EC 2.3.2.27]
  111156745: histone deacetylase 4 isoform X1 [K11406; EC 3.5.1.98]
  111158026: histone deacetylase 5 isoform X1 [K11406; EC 3.5.1.98]
  111145159: NAD-dependent protein deacetylase sirtuin-1 isoform X1 [K11411; EC 2.3.1.286]
  111154333: histone-lysine N-methyltransferase EZH2 isoform X1 [K11430; EC 2.1.1.356]
  111155498: polycomb complex protein BMI-1 isoform X1 [K11459]
  111148507: endoribonuclease Dicer [K11592; EC 3.1.26.-]
  111150791: prostaglandin G/H synthase 2 [K11987; EC 1.14.99.1]
  111158990: E3 ubiquitin-protein ligase TRIM71 [K12035; EC 2.3.2.27]
  111158313: myristoylated alanine-rich C-kinase substrate [K12561]
  111153533: heterogeneous nuclear ribonucleoprotein K isoform X1 [K12886]
  111151068: transforming growth factor beta-2 isoform X1 [K13376]
  111158527: high affinity cationic amino acid transporter 1 [K13863]
  111152355: bcl-2 homologous antagonist\/killer [K14021]
  111151017: solute carrier family 45 member 3 [K15379]
  111143995: insulin receptor substrate 1 [K16172]
  111158508: Bcl-2-like protein 11 [K16341]
  111161597: thrombospondin 1 [K16857]
  111144871: programmed cell death protein 4 [K16865]
  111157510: metalloproteinase inhibitor 3 [K16866]
  111147050: protein sprouty homolog 2 [K17383]
  111157534: platelet-derived growth factor subunit B isoform X1 [K17386]
  111153249: kinesin-like protein KIF23 isoform X1 [K17387]
  111149733: sororin [K17390]
  111151570: insulin-like growth factor 2 mRNA-binding protein 1 [K17391]
  111141559: DNA (cytosine-5)-methyltransferase 3B isoform X1 [K17398; EC 2.1.1.37]
  111154048: DNA (cytosine-5)-methyltransferase 3A [K17398; EC 2.1.1.37]
  111146591: zinc finger protein ZFPM2 [K17442]
  111162137: SHC-transforming protein 4 [K17449]
  111141556: transcription factor E2F1 [K17454]
  111161684: Bcl-2-modifying factor [K17460]
  111146094: reversion-inducing-cysteine-rich protein with kazal motifs [K17461]
  111155859: protein kinase C epsilon type [K18050; EC 2.7.11.13]
  111162208: protein kinase C beta type isoform X1 [K19662; EC 2.7.11.13]
  111139613: protein kinase C gamma type [K19663; EC 2.7.11.13]
  NOTCH2 (111142867): Notch 2 [K20994]
  NOTCH3 (111143932): Notch 3 [K20995]
  NOTCH4 (111152233): Notch 4 [K20996]
  111146077: fascin 1 [K23551]
  111144776: zinc finger homeobox protein 2 [K23560]
  SOX4 (111138631): transcription factor SOX4 (SOX group C) [K23581]
  111143744: forkhead box protein P1 [K23582]
